Yersinia enterocolitica subsp. palearctica 105.5R(r)
====================================================

Carbohydrate-active enzymes of this genome, by CAZy family (locus or protein name [GenBank protein]).
Taxonomy ID: 994476
Lineage: cellular organisms; Bacteria; Pseudomonadati; Pseudomonadota; Gammaproteobacteria; Enterobacterales; Yersiniaceae; Yersinia; Yersinia enterocolitica; Yersinia enterocolitica subsp. palearctica
Glycoside Hydrolases (GH) in 40 proteins; GlycosylTransferases (GT) in 39 proteins; Polysaccharide Lyases (PL) in 7 proteins; Carbohydrate Esterases (CE) in 4 proteins; Carbohydrate-Binding Modules (CBM) in 9 proteins

GH1
  YE105_C2814 [ADZ43310.1]
  YE105_C3830 [ADZ44324.1]
  YE105_C2704 [ADZ43200.1]
  YE105_C2860 [ADZ43356.1]
  YE105_C3113 [ADZ43607.1]
GH2
  YE105_C1668 [ADZ42164.1]
GH3
  YE105_C2465 [ADZ42961.1]
  YE105_C3385 [ADZ43879.1]
GH4
  YE105_C1067 [ADZ41563.1]
  YE105_C3676 [ADZ44170.1]
GH5+CBM35
  YE105_C3829 [ADZ44323.1]
GH8
  YE105_C3791 [ADZ44285.1]
GH13
  YE105_C3480 [ADZ43974.1]
  YE105_C1767 [ADZ42263.1]
  YE105_C3888 [ADZ44382.1]
GH23
  YE105_C1982 [ADZ42478.1]
  YE105_C3059 [ADZ43553.1]
  YE105_C0600 [ADZ41098.1]
  YE105_C3203 [ADZ43697.1]
GH23+CBM50+CBM50
  YE105_C3160 [ADZ43654.1]
GH24
  YE105_C1365 [ADZ41861.1]
  YE105_C1816 [ADZ42312.1]
GH28
  YE105_C0167 [ADZ40665.1]
GH31
  YE105_C0902 [ADZ41398.1]
GH32
  YE105_C2438 [ADZ42934.1]
  YE105_C0563 [ADZ41061.1]
GH73
  YE105_C1705 [ADZ42201.1]
GH77
  YE105_C3720 [ADZ44214.1]
GH102
  YE105_C0951 [ADZ41447.1]
GH103
  YE105_C2873 [ADZ43369.1]
  YE105_C1923 [ADZ42419.1]
GH171
  YE105_C3383 [ADZ43877.1]
GH186
  YE105_C2516 [ADZ43012.1]
GHnc
  YE105_C2480 [ADZ42976.1]
GT2
  YE105_C1177 [ADZ41673.1]
  YE105_C2515 [ADZ43011.1]
  YE105_C2331 [ADZ42827.1]
  YE105_C3658 [ADZ44152.1]
  YE105_C3793 [ADZ44287.1]
  YE105_C0067 [ADZ40565.1]
  YE105_C1176 [ADZ41672.1]
  YE105_C2002 (fragment) [ADZ42498.1]
GT4
  YE105_C1182 [ADZ41678.1]
  YE105_C1178 [ADZ41674.1]
  YE105_C1511 [ADZ42007.1]
  YE105_C0554 [ADZ41052.1]
  YE105_C1179 (fragment) [ADZ41675.1]
  YE105_C1509 [ADZ42005.1]
GT5
  YE105_C3729 [ADZ44223.1]
GT9
  YE105_C0070 [ADZ40568.1]
  YE105_C3659 [ADZ44153.1]
  YE105_C0069 [ADZ40567.1]
  YE105_C0544 [ADZ41042.1]
GT19
  YE105_C0983 (probable fragment) [ADZ41479.1]
GT26
  YE105_C0183 (fragment) [ADZ40681.1]
GT28
  YE105_C0790 [ADZ41286.1]
GT30
  YE105_C0068 [ADZ40566.1]
GT35
  YE105_C3721 [ADZ44215.1]
  YE105_C3728 [ADZ44222.1]
GT41
  YE105_C1037 [ADZ41533.1]
GT51
  YE105_C3696 [ADZ44190.1]
  YE105_C3437 [ADZ43931.1]
  YE105_C0843 [ADZ41339.1]
  YE105_C3022 [ADZ43516.1]
GT56
  YE105_C0181 [ADZ40679.1]
GT60
  YE105_C1586 (fragment) [ADZ42082.1]
GT83
  YE105_C2005 [ADZ42501.1]
GT84+GH189+GH94
  YE105_C1069 [ADZ41565.1]
GT119
  YE105_C0789 [ADZ41285.1]
  YE105_C1234 [ADZ41730.1]
GT120
  YE105_C0182 [ADZ40680.1]
GT121
  YE105_C0545 [ADZ41043.1]
  YE105_C2440 [ADZ42936.1]
PL2
  YE105_C3787 [ADZ44281.1]
  YE105_C1965 [ADZ42461.1]
PL17
  YE105_C0474 [ADZ40972.1]
PL22
  YE105_C1955 [ADZ42451.1]
PL38
  YE105_C1422 [ADZ41918.1]
  YE105_C0480 [ADZ40978.1]
  YE105_C0475 [ADZ40973.1]
CE4+GH153
  YE105_C2332 [ADZ42828.1]
CE8
  YE105_C0560 (fragment) [ADZ41058.1]
CE9
  YE105_C1257 [ADZ41753.1]
CE11
  YE105_C0796 [ADZ41292.1]
CBM32
  YE105_C3786 [ADZ44280.1]
CBM34+GH13
  YE105_C1090 [ADZ41586.1]
CBM48+GH13
  YE105_C3732 [ADZ44226.1]
  YE105_C3731 [ADZ44225.1]
CBM50
  YE105_C0736 [ADZ41232.1]
  YE105_C1869 [ADZ42365.1]
CBM50+CBM50
  YE105_C0395 [ADZ40893.1]